Betaine biosynthesis via choline pathway in Nitrincola nitratireducens

Class: Amine and polyamine biosynthesis. Proteins placed by automatic annotation (unreviewed entries).

Sub-pathway: betaine from betaine aldehyde
Step 1 of 1: betaine-aldehyde dehydrogenase (EC 1.2.1.8); choline dehydrogenase (EC 1.1.99.1). Genes: betA (D791_01591, W9UWL8)
  betaine aldehyde + NAD(+) + H2O = glycine betaine + NADH + 2 H(+) [RHEA:15305]
  choline + A = betaine aldehyde + AH2 [RHEA:17433]
